ITGB8: predicted functional interactions
Reactome functional interaction network. Organism: Homo sapiens.

- ITGB8 has a predicted functional interaction (classifier score) with ITGB3 (0.90), ITGB4 (0.92), ITGB6 (0.91), ITGB7 (0.92).